# Carotenoid biosynthesis - Rasiella rasia
KEGG pathway mgel00906
Organism: Rasiella rasia (Prokaryotes > Bacteria > Bacteroidota > Rasiella)
Derived from the reference map by orthology, which does not show that the pathway is active here.
Only part of this genome's gene assignments is listed here.
Class: Metabolism > Metabolism of terpenoids and polyketides

## Lycopene biosynthesis, geranylgeranyl-PP => lycopene (module M00097, complete in this genome)
(1) Geranylgeranyl diphosphate => Prephytoene diphosphate. 2 Geranylgeranyl diphosphate <=> Diphosphate + Prephytoene diphosphate (R02065, EC 2.5.1.32). Catalysed by 15-cis-phytoene synthase: G5B37_14095.
(2) Prephytoene diphosphate => 15-cis-Phytoene. Prephytoene diphosphate <=> Diphosphate + 15-cis-Phytoene (R04218, EC 2.5.1.32). Catalysed by 15-cis-phytoene synthase: G5B37_14095.
(3) 15-cis-Phytoene => 15,9'-dicis-Phytofluene. Reaction R09653.
(4) 15,9'-dicis-Phytofluene => 9,15,9'-tricis-zeta-Carotene. Reaction R09654.
(5) 9,15,9'-tricis-zeta-Carotene => 9,9'-dicis-zeta-Carotene. Reaction R09655.
(6) 9,9'-dicis-zeta-Carotene => 7,9,9'-tricis-Neurosporene. Reaction R09656.
(7) 7,9,9'-tricis-Neurosporene => 7,9,7',9'-tetracis-Lycopene. Reaction R09658.
(8) 7,9,7',9'-tetracis-Lycopene => Lycopene. Reaction R07512.
(9) From the product of step 2: 15-cis-Phytoene => all-trans-Phytofluene. 15-cis-Phytoene + Acceptor <=> all-trans-Phytofluene + Reduced acceptor (R09692, EC 1.3.99.28, 1.3.99.29, 1.3.99.31). Catalysed by phytoene desaturase: crtI (G5B37_14100).
(10) all-trans-Phytofluene => all-trans-zeta-Carotene. all-trans-Phytofluene + Acceptor <=> all-trans-zeta-Carotene + Reduced acceptor (R04787, EC 1.3.99.28, 1.3.99.29, 1.3.99.31). Catalysed by phytoene desaturase: crtI.
(11) all-trans-zeta-Carotene => all-trans-Neurosporene. all-trans-zeta-Carotene + Reduced acceptor + Oxygen <=> all-trans-Neurosporene + 2 H2O + Acceptor (R04798, EC 1.3.99.26, 1.3.99.28, 1.3.99.31). Catalysed by phytoene desaturase: crtI.
(12) all-trans-Neurosporene => Lycopene. all-trans-Neurosporene + Reduced acceptor + Oxygen <=> Lycopene + Acceptor + 2 H2O (R04800, EC 1.3.99.26, 1.3.99.31). Catalysed by phytoene desaturase: crtI.

## Further reactions
  Prephytoene diphosphate => 15-cis-Phytoene. Prephytoene diphosphate <=> all-trans-Phytoene + Diphosphate (R07270, EC 2.5.1.32). Catalysed by 15-cis-phytoene synthase: G5B37_14095.

## Modules complete in this genome
  Lycopene biosynthesis, geranylgeranyl-PP => lycopene (M00097)
